# Glycolysis / Gluconeogenesis - Polaribacter reichenbachii
KEGG pathway prn00010
Organism: Polaribacter reichenbachii (Prokaryotes > Bacteria > Bacteroidota > Polaribacter)
The steps and any description are KEGG's general ones. This genome's genes are matched to them by orthology.
Only part of this genome's gene assignments is listed here.
Class: Metabolism > Carbohydrate metabolism

[Glycolysis (Embden-Meyerhof pathway), glucose => pyruvate (module M00001, complete in this genome)]
1) alpha-D-Glucose => alpha-D-Glucose 6-phosphate. Polyphosphate + alpha-D-Glucose <=> Polyphosphate + alpha-D-Glucose 6-phosphate (R02189, EC 2.7.1.63). Catalysed by polyphosphate glucokinase: BW723_13040.
2) alpha-D-Glucose 6-phosphate <=> D-Fructose 6-phosphate (R13199, EC 5.3.1.9). Catalysed by glucose-6-phosphate isomerase: BW723_06470.
3) D-Fructose 6-phosphate => D-Fructose 1,6-bisphosphate. ATP + D-Fructose 6-phosphate <=> ADP + D-Fructose 1,6-bisphosphate (R00756, EC 2.7.1.11). Catalysed by 6-phosphofructokinase 1: BW723_15035.
4) D-Fructose 1,6-bisphosphate <=> Glycerone phosphate + D-Glyceraldehyde 3-phosphate (R01068, EC 4.1.2.13). Catalysed by fructose-bisphosphate aldolase, class II: BW723_02470.
5) Glycerone phosphate <=> D-Glyceraldehyde 3-phosphate. D-Glyceraldehyde 3-phosphate <=> Glycerone phosphate (R01015, EC 5.3.1.1). Catalysed by triosephosphate isomerase (TIM): BW723_09245.
6) D-Glyceraldehyde 3-phosphate <=> 3-Phospho-D-glyceroyl phosphate. D-Glyceraldehyde 3-phosphate + Orthophosphate + NAD+ <=> 3-Phospho-D-glyceroyl phosphate + NADH + H+ (R01061, EC 1.2.1.12). Catalysed by glyceraldehyde 3-phosphate dehydrogenase (phosphorylating): BW723_15030, BW723_16690.
7) 3-Phospho-D-glyceroyl phosphate <=> 3-Phospho-D-glycerate. ATP + 3-Phospho-D-glycerate <=> ADP + 3-Phospho-D-glyceroyl phosphate (R01512, EC 2.7.2.3). Catalysed by phosphoglycerate kinase: BW723_04535.
8) 3-Phospho-D-glycerate <=> 2-Phospho-D-glycerate. 2-Phospho-D-glycerate <=> 3-Phospho-D-glycerate (R01518, EC 5.4.2.12). Catalysed by 2,3-bisphosphoglycerate-independent phosphoglycerate mutase: BW723_07725.
9) 2-Phospho-D-glycerate <=> Phosphoenolpyruvate. 2-Phospho-D-glycerate <=> Phosphoenolpyruvate + H2O (R00658, EC 4.2.1.11). Catalysed by enolase 1/2/3: BW723_01425.
10) Phosphoenolpyruvate => Pyruvate. ATP + Pyruvate <=> ADP + Phosphoenolpyruvate (R00200, EC 2.7.1.40). Catalysed by pyruvate kinase: BW723_05705.

[Gluconeogenesis, oxaloacetate => fructose-6P (module M00003, complete in this genome)]
1) Oxaloacetate => Phosphoenolpyruvate. ATP + Oxaloacetate <=> ADP + Phosphoenolpyruvate + CO2 (R00341, EC 4.1.1.49). Catalysed by phosphoenolpyruvate carboxykinase (ATP): BW723_08565.
2) Phosphoenolpyruvate <=> 2-Phospho-D-glycerate. Reaction R00658 (BW723_01425), as in step 9 of module M00001.
3) 2-Phospho-D-glycerate <=> 3-Phospho-D-glycerate. Reaction R01518 (BW723_07725), as in step 8 of module M00001.
4) 3-Phospho-D-glycerate <=> 3-Phospho-D-glyceroyl phosphate. Reaction R01512 (BW723_04535), as in step 7 of module M00001.
5) 3-Phospho-D-glyceroyl phosphate <=> D-Glyceraldehyde 3-phosphate. Reaction R01061 (BW723_15030, BW723_16690), as in step 6 of module M00001.
6) D-Glyceraldehyde 3-phosphate <=> Glycerone phosphate. Reaction R01015 (BW723_09245), as in step 5 of module M00001.
7) Glycerone phosphate + D-Glyceraldehyde 3-phosphate <=> D-Fructose 1,6-bisphosphate. Reaction R01068 (BW723_02470), as in step 4 of module M00001.
8) D-Fructose 1,6-bisphosphate => D-Fructose 6-phosphate. D-Fructose 1,6-bisphosphate + H2O <=> D-Fructose 6-phosphate + Orthophosphate (R00762, EC 3.1.3.11). Catalysed by fructose-1,6-bisphosphatase I: BW723_06895.

[Pyruvate oxidation, pyruvate => acetyl-CoA (module M00307, complete in this genome)]
1) Pyruvate + Thiamin diphosphate => 2-(alpha-Hydroxyethyl)thiamine diphosphate. Pyruvate + Thiamin diphosphate <=> 2-(alpha-Hydroxyethyl)thiamine diphosphate + CO2 (R00014, EC 1.2.4.1). Catalysed by pyruvate dehydrogenase E1 component subunit alpha: BW723_15655; pyruvate dehydrogenase E1 component subunit beta: BW723_08635.
2) 2-(alpha-Hydroxyethyl)thiamine diphosphate + Enzyme N6-(lipoyl)lysine <=> [Dihydrolipoyllysine-residue acetyltransferase] S-acetyldihydrolipoyllysine + Thiamin diphosphate (R03270, EC 1.2.4.1). Catalysed by pyruvate dehydrogenase E1 component subunit alpha: BW723_15655; pyruvate dehydrogenase E1 component subunit beta: BW723_08635.
3) [Dihydrolipoyllysine-residue acetyltransferase] S-acetyldihydrolipoyllysine <=> Acetyl-CoA + Enzyme N6-(dihydrolipoyl)lysine. Acetyl-CoA + Enzyme N6-(dihydrolipoyl)lysine <=> CoA + [Dihydrolipoyllysine-residue acetyltransferase] S-acetyldihydrolipoyllysine (R02569, EC 2.3.1.12). Catalysed by pyruvate dehydrogenase E2 component (dihydrolipoyllysine-residue acetyltransferase): BW723_15660.
Alternative to steps 1-3: Pyruvate => Acetyl-CoA. Pyruvate + CoA + NAD+ <=> Acetyl-CoA + CO2 + NADH + H+ (R00209, EC 1.2.1.104). Catalysed by pyruvate dehydrogenase E1 component subunit alpha: BW723_15655; pyruvate dehydrogenase E1 component subunit beta: BW723_08635; dihydrolipoyl dehydrogenase: BW723_07465, BW723_11165; pyruvate dehydrogenase E2 component (dihydrolipoyllysine-residue acetyltransferase): BW723_15660.
4) Enzyme N6-(dihydrolipoyl)lysine <=> Enzyme N6-(lipoyl)lysine. Enzyme N6-(dihydrolipoyl)lysine + NAD+ <=> Enzyme N6-(lipoyl)lysine + NADH + H+ (R07618, EC 1.8.1.4). Catalysed by dihydrolipoyl dehydrogenase: BW723_07465, BW723_11165.

[Further reactions]
alpha-D-Glucose <=> beta-D-Glucose (R01602, EC 5.1.3.3). Catalysed by aldose 1-epimerase: BW723_04010, BW723_06395, BW723_08875.
beta-D-Glucose => beta-D-Glucose 6-phosphate. Polyphosphate + beta-D-Glucose <=> Polyphosphate + beta-D-Glucose 6-phosphate (R02187, EC 2.7.1.63). Catalysed by polyphosphate glucokinase: BW723_13040.
alpha-D-Glucose 6-phosphate <=> beta-D-Glucose 6-phosphate (R02739, EC 5.3.1.9). Catalysed by glucose-6-phosphate isomerase: BW723_06470.
alpha-D-Glucose 6-phosphate <=> beta-D-Fructose 6-phosphate (R02740, EC 5.3.1.9). Catalysed by glucose-6-phosphate isomerase: BW723_06470.
D-Glyceraldehyde 3-phosphate => 3-Phospho-D-glycerate. D-Glyceraldehyde 3-phosphate + NADP+ + H2O <=> 3-Phospho-D-glycerate + NADPH + H+ (R01058, EC 1.2.1.9). Catalysed by glyceraldehyde-3-phosphate dehydrogenase (NADP+): BW723_07215.
Pyruvate <=> Phosphoenolpyruvate. ATP + Pyruvate + H2O <=> AMP + Phosphoenolpyruvate + Orthophosphate (R00199, EC 2.7.9.2). Catalysed by pyruvate, water dikinase: BW723_10695.
Acetate => Acetyl-CoA. ATP + Acetate + CoA <=> AMP + Diphosphate + Acetyl-CoA (R00235, EC 6.2.1.1). Catalysed by acetyl-CoA synthetase: BW723_03270, BW723_03700, BW723_16925.
D-Glucose 1-phosphate => alpha-D-Glucose. D-Glucose 1-phosphate + H2O <=> alpha-D-Glucose + Orthophosphate (R00947, EC 3.1.3.10). Catalysed by glucose-1-phosphatase: BW723_16775.
D-Glucose 1-phosphate <=> alpha-D-Glucose 6-phosphate (R00959, EC 5.4.2.2). Catalysed by phosphoglucomutase: BW723_10990.

[Modules complete in this genome]
Glycolysis, core module involving three-carbon compounds (M00002)
Gluconeogenesis, oxaloacetate => fructose-6P (M00003)
Glycolysis (Embden-Meyerhof pathway), glucose => pyruvate (M00001)
Pyruvate oxidation, pyruvate => acetyl-CoA (M00307)
